A KEGG organism pathway
Organism: Aureispira anguillae (Prokaryotes > Bacteria > Bacteroidota > Aureispira)
Projected from a reference pathway through KEGG orthologs, so not all of it need apply to this organism.
Only part of this genome's gene assignments is listed here.

Interactions and regulation (reference wiring, genes placed by orthology)
Key: -> activation, -| inhibition, => induced expression, =| repressed expression, --- binding, -+- dissociation, ..> indirect effect, -/- lost interaction, ... state change.
AsAng_0006820 [iscS]/AsAng_0054900 [iscS] -> AsAng_0026970 [TST]
AsAng_0006820 [iscS]/AsAng_0054900 [iscS] -> AsAng_0029660 [moeZR]

Genes
AsAng_0032030: tRNA 2-thiouridine(34) synthase MnmA [K00566; EC 2.8.1.13]
AsAng_0026970: sulfurtransferase [K01011; EC 2.8.1.1, 2.8.1.2]
AsAng_0020140: GTP 3',8-cyclase MoaA [K03639; EC 4.1.99.22]
AsAng_0006820: cysteine desulfurase [K04487; EC 2.8.1.7]
AsAng_0054900: IscS subfamily cysteine desulfurase [K04487; EC 2.8.1.7]
AsAng_0029660: HesA/MoeB/ThiF family protein [K21147; EC 2.7.7.80, 2.7.7.-, 2.8.1.11, 2.8.1.-]

This pathway is Sulfur relay system - Aureispira anguillae.
KEGG pathway aup04122
Class: Genetic Information Processing > Folding, sorting and degradation

Ubiquitin and ubiquitin-like proteins (Ubls) are signalling messengers that control many cellular functions, such as cell proliferation, apoptosis, and DNA repair. It is suggested that Ub-protein modification evolved from prokaryotic sulfurtransfer systems. Molybdenum cofactor (Moco) and thiamin are sulfur-containing cofactors whose biosynthesis includes a key sulfur transfer step that uses unique sulfur carrier proteins, MoaD and ThiS. Ubiquitin, MoaD, and ThiS are all structurally related proteins whose C-termini are activated through adenylation by homologous E1-like enzymes. s2T biosynthesis may share similar chemistry with Moco and thiamin synthesis. In Saccharomyces cerevisiae, Urm1 and Uba4 function as part of a ubl protein conjugation system, though they have sequence homology to bacterial sulfur-transfer enzymes and the ability to function in sulfur transfer.
